Organism: Planctomyces bekefii. Proteins placed by automatic annotation (unreviewed entries).

Other members. Genes: E3A20_27760 (A0A5C6M015)

Pathway: alginate biosynthesis (glycan biosynthesis) in Planctomyces bekefii.
